Response to iron deficiency

Organism: Asparagus officinalis
Source: Plant Reactome R-AOF-9025714

Inferred computationally, by protein orthology, from the curated rice pathway; names of forms and residue numbers follow that pathway's proteins.

Part of: Inorganic nutrients metabolism
Child pathways:
- Mugineic acid biosynthesis (followed by: Iron uptake and transport in root vascular system)
- Iron uptake and transport in root vascular system

Members (sub-pathways included) (10): A4U43_C03F6320, A4U43_C05F1910, LOC109826212, LOC109831709, LOC109831710, LOC109831712, LOC109831737, LOC109835915, LOC109839151, LOC109839556